# Fatty acid biosynthesis - Wansuia hejianensis
KEGG pathway whj00061
Organism: Wansuia hejianensis (Prokaryotes > Bacteria > Clostridia > Wansuia)
Genes are placed on KEGG's reference pathway by orthology. The organism may not use every step.
Class: Metabolism > Lipid metabolism

Fatty acid biosynthesis, elongation (module M00083, complete in this genome)
1) Acetyl-[acyl-carrier protein] + Malonyl-[acyl-carrier protein] => Acetoacetyl-[acp]. Acetyl-[acyl-carrier protein] + Malonyl-[acyl-carrier protein] <=> Acetoacetyl-[acp] + CO2 + Acyl-carrier protein (R04355, EC 2.3.1.179). Catalysed by 3-oxoacyl-[acyl-carrier-protein] synthase II: fabF (H9Q79_06290).
2) Acetoacetyl-[acp] <=> (3R)-3-Hydroxybutanoyl-[acyl-carrier protein]. (3R)-3-Hydroxybutanoyl-[acyl-carrier protein] + NADP+ <=> Acetoacetyl-[acp] + NADPH + H+ (R04533, EC 1.1.1.100). Catalysed by 3-oxoacyl-[acyl-carrier protein] reductase: fabG (H9Q79_06295), H9Q79_08695.
3) (3R)-3-Hydroxybutanoyl-[acyl-carrier protein] <=> But-2-enoyl-[acyl-carrier protein]. (3R)-3-Hydroxybutanoyl-[acyl-carrier protein] <=> But-2-enoyl-[acyl-carrier protein] + H2O (R04428, EC 4.2.1.59). Catalysed by 3-hydroxyacyl-[acyl-carrier-protein] dehydratase: fabZ (H9Q79_06280).
4) But-2-enoyl-[acyl-carrier protein] <=> Butyryl-[acp]. Butyryl-[acp] + NAD+ <=> But-2-enoyl-[acyl-carrier protein] + NADH + H+ (R04429, EC 1.3.1.9). Catalysed by enoyl-[acyl-carrier protein] reductase II: fabK (H9Q79_06305).
5) Butyryl-[acp] + Malonyl-[acyl-carrier protein] => 3-Oxohexanoyl-[acp]. Butyryl-[acp] + Malonyl-[acyl-carrier protein] <=> 3-Oxohexanoyl-[acp] + CO2 + Acyl-carrier protein (R04952, EC 2.3.1.179). Catalysed by 3-oxoacyl-[acyl-carrier-protein] synthase II: fabF.
6) 3-Oxohexanoyl-[acp] <=> (3R)-3-Hydroxyhexanoyl-[acyl-carrier protein]. (3R)-3-Hydroxyhexanoyl-[acyl-carrier protein] + NADP+ <=> 3-Oxohexanoyl-[acp] + NADPH + H+ (R04953, EC 1.1.1.100). Catalysed by 3-oxoacyl-[acyl-carrier protein] reductase: fabG, H9Q79_08695.
7) (3R)-3-Hydroxyhexanoyl-[acyl-carrier protein] <=> trans-Hex-2-enoyl-[acp]. (3R)-3-Hydroxyhexanoyl-[acyl-carrier protein] <=> trans-Hex-2-enoyl-[acp] + H2O (R04954, EC 4.2.1.59). Catalysed by 3-hydroxyacyl-[acyl-carrier-protein] dehydratase: fabZ.
8) trans-Hex-2-enoyl-[acp] <=> Hexanoyl-[acp]. Hexanoyl-[acp] + NAD+ <=> trans-Hex-2-enoyl-[acp] + NADH + H+ (R04955, EC 1.3.1.9). Catalysed by enoyl-[acyl-carrier protein] reductase II: fabK.
9) Hexanoyl-[acp] + Malonyl-[acyl-carrier protein] => 3-Oxooctanoyl-[acp]. Hexanoyl-[acp] + Malonyl-[acyl-carrier protein] <=> 3-Oxooctanoyl-[acp] + CO2 + Acyl-carrier protein (R04957, EC 2.3.1.179). Catalysed by 3-oxoacyl-[acyl-carrier-protein] synthase II: fabF.
10) 3-Oxooctanoyl-[acp] <=> (3R)-3-Hydroxyoctanoyl-[acyl-carrier protein]. (3R)-3-Hydroxyoctanoyl-[acyl-carrier protein] + NADP+ <=> 3-Oxooctanoyl-[acp] + NADPH + H+ (R04536, EC 1.1.1.100). Catalysed by 3-oxoacyl-[acyl-carrier protein] reductase: fabG, H9Q79_08695.
11) (3R)-3-Hydroxyoctanoyl-[acyl-carrier protein] <=> trans-Oct-2-enoyl-[acp]. (3R)-3-Hydroxyoctanoyl-[acyl-carrier protein] <=> trans-Oct-2-enoyl-[acp] + H2O (R04537, EC 4.2.1.59). Catalysed by 3-hydroxyacyl-[acyl-carrier-protein] dehydratase: fabZ.
12) trans-Oct-2-enoyl-[acp] <=> Octanoyl-[acp]. Octanoyl-[acp] + NAD+ <=> trans-Oct-2-enoyl-[acp] + NADH + H+ (R04958, EC 1.3.1.9). Catalysed by enoyl-[acyl-carrier protein] reductase II: fabK.
13) Octanoyl-[acp] + Malonyl-[acyl-carrier protein] => 3-Oxodecanoyl-[acp]. Octanoyl-[acp] + Malonyl-[acyl-carrier protein] <=> 3-Oxodecanoyl-[acp] + CO2 + Acyl-carrier protein (R04960, EC 2.3.1.179). Catalysed by 3-oxoacyl-[acyl-carrier-protein] synthase II: fabF.
14) 3-Oxodecanoyl-[acp] <=> (3R)-3-Hydroxydecanoyl-[acyl-carrier protein]. (3R)-3-Hydroxydecanoyl-[acyl-carrier protein] + NADP+ <=> 3-Oxodecanoyl-[acp] + NADPH (R04534, EC 1.1.1.100). Catalysed by 3-oxoacyl-[acyl-carrier protein] reductase: fabG, H9Q79_08695.
15) (3R)-3-Hydroxydecanoyl-[acyl-carrier protein] <=> trans-Dec-2-enoyl-[acp]. (3R)-3-Hydroxydecanoyl-[acyl-carrier protein] <=> trans-Dec-2-enoyl-[acp] + H2O (R04535, EC 4.2.1.59). Catalysed by 3-hydroxyacyl-[acyl-carrier-protein] dehydratase: fabZ.
16) trans-Dec-2-enoyl-[acp] <=> Decanoyl-[acp]. Decanoyl-[acp] + NAD+ <=> trans-Dec-2-enoyl-[acp] + NADH + H+ (R04961, EC 1.3.1.9). Catalysed by enoyl-[acyl-carrier protein] reductase II: fabK.
17) Decanoyl-[acp] + Malonyl-[acyl-carrier protein] => 3-Oxododecanoyl-[acp]. Decanoyl-[acp] + Malonyl-[acyl-carrier protein] <=> 3-Oxododecanoyl-[acp] + CO2 + Acyl-carrier protein (R04963, EC 2.3.1.179). Catalysed by 3-oxoacyl-[acyl-carrier-protein] synthase II: fabF.
18) 3-Oxododecanoyl-[acp] <=> (3R)-3-Hydroxydodecanoyl-[acyl-carrier protein]. (3R)-3-Hydroxydodecanoyl-[acyl-carrier protein] + NADP+ <=> 3-Oxododecanoyl-[acp] + NADPH + H+ (R04964, EC 1.1.1.100). Catalysed by 3-oxoacyl-[acyl-carrier protein] reductase: fabG, H9Q79_08695.
19) (3R)-3-Hydroxydodecanoyl-[acyl-carrier protein] <=> trans-Dodec-2-enoyl-[acp]. (3R)-3-Hydroxydodecanoyl-[acyl-carrier protein] <=> trans-Dodec-2-enoyl-[acp] + H2O (R04965, EC 4.2.1.59). Catalysed by 3-hydroxyacyl-[acyl-carrier-protein] dehydratase: fabZ.
20) trans-Dodec-2-enoyl-[acp] <=> Dodecanoyl-[acyl-carrier protein]. Dodecanoyl-[acyl-carrier protein] + NAD+ <=> trans-Dodec-2-enoyl-[acp] + NADH + H+ (R04724, EC 1.3.1.9). Catalysed by enoyl-[acyl-carrier protein] reductase II: fabK.
21) Dodecanoyl-[acyl-carrier protein] + Malonyl-[acyl-carrier protein] => 3-Oxotetradecanoyl-[acp]. Dodecanoyl-[acyl-carrier protein] + Malonyl-[acyl-carrier protein] <=> 3-Oxotetradecanoyl-[acp] + CO2 + Acyl-carrier protein (R04726, EC 2.3.1.179). Catalysed by 3-oxoacyl-[acyl-carrier-protein] synthase II: fabF.
22) 3-Oxotetradecanoyl-[acp] <=> (3R)-3-Hydroxytetradecanoyl-[acyl-carrier protein]. (3R)-3-Hydroxytetradecanoyl-[acyl-carrier protein] + NADP+ <=> 3-Oxotetradecanoyl-[acp] + NADPH + H+ (R04566, EC 1.1.1.100). Catalysed by 3-oxoacyl-[acyl-carrier protein] reductase: fabG, H9Q79_08695.
23) (3R)-3-Hydroxytetradecanoyl-[acyl-carrier protein] <=> trans-Tetradec-2-enoyl-[acp]. (3R)-3-Hydroxytetradecanoyl-[acyl-carrier protein] <=> trans-Tetradec-2-enoyl-[acp] + H2O (R04568, EC 4.2.1.59). Catalysed by 3-hydroxyacyl-[acyl-carrier-protein] dehydratase: fabZ.
24) trans-Tetradec-2-enoyl-[acp] <=> Tetradecanoyl-[acp]. Tetradecanoyl-[acp] + NAD+ <=> trans-Tetradec-2-enoyl-[acp] + NADH + H+ (R04966, EC 1.3.1.9). Catalysed by enoyl-[acyl-carrier protein] reductase II: fabK.
25) Tetradecanoyl-[acp] + Malonyl-[acyl-carrier protein] => 3-Oxohexadecanoyl-[acp]. Tetradecanoyl-[acp] + Malonyl-[acyl-carrier protein] <=> 3-Oxohexadecanoyl-[acp] + CO2 + Acyl-carrier protein (R04968, EC 2.3.1.179). Catalysed by 3-oxoacyl-[acyl-carrier-protein] synthase II: fabF.
26) 3-Oxohexadecanoyl-[acp] <=> (3R)-3-Hydroxypalmitoyl-[acyl-carrier protein]. (3R)-3-Hydroxypalmitoyl-[acyl-carrier protein] + NADP+ <=> 3-Oxohexadecanoyl-[acp] + NADPH + H+ (R04543, EC 1.1.1.100). Catalysed by 3-oxoacyl-[acyl-carrier protein] reductase: fabG, H9Q79_08695.
27) (3R)-3-Hydroxypalmitoyl-[acyl-carrier protein] <=> trans-Hexadec-2-enoyl-[acp]. (3R)-3-Hydroxypalmitoyl-[acyl-carrier protein] <=> trans-Hexadec-2-enoyl-[acp] + H2O (R04544, EC 4.2.1.59). Catalysed by 3-hydroxyacyl-[acyl-carrier-protein] dehydratase: fabZ.
28) trans-Hexadec-2-enoyl-[acp] <=> Hexadecanoyl-[acp]. Hexadecanoyl-[acp] + NAD+ <=> trans-Hexadec-2-enoyl-[acp] + NADH + H+ (R04969, EC 1.3.1.9). Catalysed by enoyl-[acyl-carrier protein] reductase II: fabK.

Fatty acid biosynthesis, initiation (module M00082, partly present)
1) Acetyl-CoA <=> Malonyl-CoA. ATP + Acetyl-CoA + HCO3- <=> ADP + Orthophosphate + Malonyl-CoA (R00742, EC 6.4.1.2). Catalysed by acetyl-CoA carboxylase, biotin carboxylase subunit: H9Q79_06275; acetyl-CoA carboxylase biotin carboxyl carrier protein: accB (H9Q79_06285).
2) Malonyl-CoA => Malonyl-[acyl-carrier protein]. Malonyl-CoA + Acyl-carrier protein <=> CoA + Malonyl-[acyl-carrier protein] (R01626, EC 2.3.1.39). Catalysed by [acyl-carrier-protein] S-malonyltransferase: fabD (H9Q79_06300).
3) From the substrate of step 1: Acetyl-CoA => Acetyl-[acyl-carrier protein]. Reaction R01624. No gene is listed for this step.
4) Acetyl-[acyl-carrier protein] + Malonyl-[acyl-carrier protein] => Acetoacetyl-[acp]. Reaction R04355 (fabF), as in step 1 of module M00083.
  Alternative to steps 3-4: Acetyl-CoA + Malonyl-[acyl-carrier protein] => Acetoacetyl-[acp]. Acetyl-CoA + Malonyl-[acyl-carrier protein] <=> Acetoacetyl-[acp] + CoA + CO2 (R10707, EC 2.3.1.180). Catalysed by 3-oxoacyl-[acyl-carrier-protein] synthase III: H9Q79_06310.

Further reactions
  Hexadecanoic acid => Palmitoyl-CoA. ATP + Hexadecanoic acid + CoA <=> AMP + Palmitoyl-CoA + Diphosphate (R01280, EC 6.2.1.3). Catalysed by long-chain-fatty-acid---CoA ligase: H9Q79_09860.
  Acyl-[acyl-carrier protein] + Malonyl-[acyl-carrier protein] => 3-Oxoacyl-[acyl-carrier protein]. Acyl-[acyl-carrier protein] + Malonyl-[acyl-carrier protein] <=> 3-Oxoacyl-[acyl-carrier protein] + CO2 + Acyl-carrier protein (R02768, EC 2.3.1.179). Catalysed by 3-oxoacyl-[acyl-carrier-protein] synthase II: fabF.
  3-Oxoacyl-[acyl-carrier protein] <=> (3R)-3-Hydroxyacyl-[acyl-carrier protein]. (3R)-3-Hydroxyacyl-[acyl-carrier protein] + NADP+ <=> 3-Oxoacyl-[acyl-carrier protein] + NADPH + H+ (R02767, EC 1.1.1.100). Catalysed by 3-oxoacyl-[acyl-carrier protein] reductase: fabG, H9Q79_08695.
  (3R)-3-Hydroxyacyl-[acyl-carrier protein] <=> trans-2,3-Dehydroacyl-[acyl-carrier protein]. (3R)-3-Hydroxyacyl-[acyl-carrier protein] <=> trans-2,3-Dehydroacyl-[acyl-carrier protein] + H2O (R10208, EC 4.2.1.59). Catalysed by 3-hydroxyacyl-[acyl-carrier-protein] dehydratase: fabZ.
  trans-2,3-Dehydroacyl-[acyl-carrier protein] <=> Acyl-[acyl-carrier protein]. Acyl-[acyl-carrier protein] + NAD+ <=> trans-2,3-Dehydroacyl-[acyl-carrier protein] + NADH + H+ (R01403, EC 1.3.1.9). Catalysed by enoyl-[acyl-carrier protein] reductase II: fabK.
  Hexadecanoyl-[acp] + Malonyl-[acyl-carrier protein] => 3-Oxostearoyl-[acp]. Hexadecanoyl-[acp] + Malonyl-[acyl-carrier protein] <=> 3-Oxostearoyl-[acp] + Acyl-carrier protein + CO2 (R07762, EC 2.3.1.179). Catalysed by 3-oxoacyl-[acyl-carrier-protein] synthase II: fabF.
  3-Oxostearoyl-[acp] <=> (3R)-3-Hydroxyoctadecanoyl-[acyl-carrier protein]. 3-Oxostearoyl-[acp] + NADPH + H+ <=> (3R)-3-Hydroxyoctadecanoyl-[acyl-carrier protein] + NADP+ (R07763, EC 1.1.1.100). Catalysed by 3-oxoacyl-[acyl-carrier protein] reductase: fabG, H9Q79_08695.
  (3R)-3-Hydroxyoctadecanoyl-[acyl-carrier protein] <=> (2E)-Octadecenoyl-[acp]. (3R)-3-Hydroxyoctadecanoyl-[acyl-carrier protein] <=> (2E)-Octadecenoyl-[acp] + H2O (R07764, EC 2.3.1.-, 4.2.1.-). Catalysed by 3-hydroxyacyl-[acyl-carrier-protein] dehydratase: fabZ.
  (2E)-Octadecenoyl-[acp] <=> Octadecanoyl-[acyl-carrier protein]. (2E)-Octadecenoyl-[acp] + NADH + H+ <=> Octadecanoyl-[acyl-carrier protein] + NAD+ (R07765, EC 1.3.1.9). Catalysed by enoyl-[acyl-carrier protein] reductase II: fabK.
  Long-chain fatty acid => Long-chain acyl-CoA. ATP + Long-chain fatty acid + CoA <=> AMP + Diphosphate + Long-chain acyl-CoA (R00390, EC 6.2.1.3). Catalysed by long-chain-fatty-acid---CoA ligase: H9Q79_09860.

Other genes on the map
  acpP (H9Q79_02345): acyl carrier protein [K02078]
  acpP (H9Q79_02495): acyl carrier protein [K02078]
  H9Q79_09855: acyl carrier protein [K02078]

Modules complete in this genome
  beta-Oxidation, acyl-CoA synthesis (M00086)
  Fatty acid biosynthesis, elongation (M00083)
